One subsystem of EMBL GEMs Desulfosporosinus lacus DSM 15449, a genome-scale metabolic model of Desulfosporosinus lacus DSM 15449: 12 reactions and 10 genes.
The model file names no subsystems; reactions are grouped by the subsystem or pathway that their identifiers have in BiGG, VMH, KEGG or MetaCyc, so a group may be only a fragment of its pathway.

- Acetyl-CoA + L-Homoserine <-> Coenzyme A + O Acetyl L homoserine in the cytosol. Homoserine O trans acetylase (EC 2.3.1.31), encoded by WP_073030529.1 or WP_073030530.1.
- Hydrogen sulfide + O Acetyl L homoserine -> Acetate + H+ + L-Homocysteine in the cytosol. O acetylhomoserine  thiol  lyase (EC 2.5.1.49), encoded by WP_073030529.1.
- S-Adenosyl-L-homocysteine + H2O <-> Adenosine + L-Homocysteine in the cytosol. Adenosylhomocysteinase (EC 3.3.1.1), encoded by WP_073031551.1 or WP_073033368.1.
- L-Homocysteine + L-Serine -> L-Cystathionine + H2O in the cytosol. Cystathionine beta synthase (EC 4.2.1.22), encoded by WP_073029523.1.
- L-Cystathionine + H2O -> L-Homocysteine + Ammonium + Pyruvate in the cytosol. Cystathionine b-lyase (EC 4.4.1.8), encoded by WP_073030148.1.
- 5-Methyltetrahydrofolate + L-Homocysteine -> H+ + L-Methionine + 5,6,7,8-Tetrahydrofolate in the cytosol. Methionine synthase (EC 2.1.1.13), encoded by WP_073031214.1 or WP_073031458.1.
- ATP + H2O + L-Methionine -> S-Adenosyl-L-methionine + Phosphate + Diphosphate in the cytosol. Methionine adenosyltransferase (EC 2.5.1.6), encoded by WP_073028287.1.
- S-Adenosyl-L-methionine + Cytosine <-> S-Adenosyl-L-homocysteine + H+ + 5-Methylcytosine in the cytosol. Cytosine 5 methyltransferase (EC 2.1.1.37), no gene assigned.
- H2O + L-Methionine -> 2-Oxobutanoate + Ammonium + Methanethiol in the cytosol. Methionine g lyase (EC 4.4.1.11), encoded by WP_073028940.1.
- L-Homoserine + Succinyl-CoA -> Coenzyme A + O-Succinyl-L-homoserine in the cytosol. Homoserine O-succinyltransferase (EC 2.3.1.46), encoded by WP_073030530.1.
- L-Cysteine + O-Succinyl-L-homoserine -> L-Cystathionine + H+ + Succinate in the cytosol. O-succinylhomoserine lyase (L-cysteine) (EC 2.5.1.48), encoded by WP_073030529.1.
- Hydrogen sulfide + O-Succinyl-L-homoserine -> H+ + L-Homocysteine + Succinate in the cytosol. O-succinylhomoserine lyase (H2S) (EC 2.5.1.48), encoded by WP_073030529.1.

Genes: WP_073031551.1, WP_073033368.1, WP_073030529.1, WP_073030148.1, WP_073029523.1, WP_073030530.1, WP_073028287.1, WP_073028940.1, WP_073031214.1, WP_073031458.1

Subsystem: Methionine Metabolism